L-homocysteine biosynthesis in Aureibaculum marinum

Class: Amino-acid biosynthesis. Proteins placed by automatic annotation (unreviewed entries).

Sub-pathway: L-homocysteine from S-adenosyl-L-homocysteine
Step 1 of 1: adenosylhomocysteinase (EC 3.13.2.1). Genes: ahcY (EGM88_09955, A0A3N4NK23)
  S-adenosyl-L-homocysteine + H2O = L-homocysteine + adenosine [RHEA:21708]
